# Phenylalanine metabolism - Staphylococcus lutrae
KEGG pathway slz00360
Organism: Staphylococcus lutrae (Prokaryotes > Bacteria > Bacilli > Staphylococcus)
Projected from a reference pathway through KEGG orthologs, so not all of it need apply to this organism.
Class: Metabolism > Amino acid metabolism

Reactions:
* Phenylpyruvate <=> L-Phenylalanine. L-Phenylalanine + 2-Oxoglutarate <=> Phenylpyruvate + L-Glutamate (R00694, EC 2.6.1.9). Catalysed by histidinol-phosphate aminotransferase: B5P37_04760, B5P37_08010.
* D-Phenylalanine <=> Phenylpyruvate. D-Phenylalanine + 2-Oxoglutarate <=> Phenylpyruvate + D-Glutamate (R01582, EC 2.6.1.21). Catalysed by D-alanine transaminase: B5P37_01035.
